Pathway: Naphthalene degradation - Crenobacter cavernae
KEGG pathway ccah00626
Organism: Crenobacter cavernae (Prokaryotes > Bacteria > Betaproteobacteria > Crenobacter)
Projected from a reference pathway through KEGG orthologs, so not all of it need apply to this organism.
Class: Metabolism > Xenobiotics biodegradation and metabolism

[Reactions]
  1-Hydroxymethylnaphthalene => 1-Naphthaldehyde. 1-Hydroxymethylnaphthalene + NAD+ <=> 1-Naphthaldehyde + NADH + H+ (R06917, EC 1.1.1.1). Catalysed by S-(hydroxymethyl)glutathione dehydrogenase / alcohol dehydrogenase: DWG20_02795.
  (2-Naphthyl)methanol => 2-Naphthaldehyde. (2-Naphthyl)methanol + NAD+ <=> 2-Naphthaldehyde + NADH + H+ (R06927, EC 1.1.1.1). Catalysed by S-(hydroxymethyl)glutathione dehydrogenase / alcohol dehydrogenase: DWG20_02795.
